N(7)-methylguanine-tRNA biosynthesis in Faecalibacillus faecis

Class: tRNA modification. Proteins placed by automatic annotation (unreviewed entries).

Member: tRNA (guanine(46)-N(7))-methyltransferase (EC 2.1.1.33). Genes: trmB (C7U55_02705, A0A2T3G2N7)
  guanosine(46) in tRNA + S-adenosyl-L-methionine = N(7)-methylguanosine(46) in tRNA + S-adenosyl-L-homocysteine [RHEA:42708]
